S-adenosyl-L-methionine biosynthesis in Rhodococcus (subgen. Prescottella) agglutinans

Class: Amino-acid biosynthesis. Proteins placed by automatic annotation (unreviewed entries).

Sub-pathway: S-adenosyl-L-methionine from L-methionine
Step 1 of 1: methionine adenosyltransferase (EC 2.5.1.6). Genes: metK (EGT67_23165, A0A3S3BQY8)
  L-methionine + ATP + H2O = S-adenosyl-L-methionine + phosphate + diphosphate [RHEA:21080]
